One subsystem of EMBL GEMs Chryseobacterium polytrichastri DSM 26899, a genome-scale metabolic model of Chryseobacterium polytrichastri DSM 26899: 3 reactions and 2 genes.
The model file names no subsystems; reactions are grouped by the subsystem or pathway that their identifiers have in BiGG, VMH, KEGG or MetaCyc, so a group may be only a fragment of its pathway.

- Adenosine 5'-phosphosulfate + Reduced thioredoxin => AMP + 2 H+ + Sulfite + Oxidized thioredoxin in the cytosol. Adenosine 5'-phosphosulfate reductase; (EC 1.8.4.10), encoded by WP_073295720.1.
- Reduced FMN + O2 + Taurine => Aminoacetaldehyde + FMN + H+ + H2O + Sulfite in the cytosol. FMNH2 dependent monooxygenase, no gene assigned.
- Aminoacetaldehyde + H2O + Nicotinamide adenine dinucleotide => Glycine + 2 H+ + Nicotinamide adenine dinucleotide - reduced in the cytosol. Aminoacetaldehyde oxidation, encoded by WP_073294800.1.

Subsystem: Sulfur metabolism